Macroautophagy

Organism: Danio rerio
Source: Reactome R-DRE-1632852; GO: macroautophagy (GO:0016236)

Inferred computationally, by protein orthology, from the curated human pathway; names of forms and residue numbers follow that pathway's proteins.

PMID: 17935992, 21997368, 19270696, 18725534, 16179260, 20418806, 20010695, 19325567, 9461583, 20505359, 24296784, 16940348, 17986448, 16420522, 11038174, 22025673, 22302004, 24954904, 19855179, 19898463, 20059746, 23435086, 22935804, 18321988, 16799551, 25568150, 17984323, 11382761, 17347651, 14723849, 23455425, 21177865, 20921139, 24070468, 18586673, 22219374, 18552835, 24201109, 16103228, 19270693, 23295650, 20959619, 18843052, 18570871, 25568151, 18704115, 21801009, 17891140, 10559924, 23863160, 20639694, 18388399, 20588296, 21175768, 22193162, 17589504, 19347031, 18725538

Parent pathway: Autophagy
Contains the pathways:
- Selective autophagy

Steps, following the curated links (steps without a link are placed after those that make their inputs), forming a cycle whose starting point here is arbitrary:

(1) p-AMPK:AMP phosphorylates Raptor in the MTORC1 complex
Reaction: MTORC1:RHEB:GTP:p-S758-ULK1:ATG13:RB1CC1:ATG101 [lysosomal membrane] + 2 ATP [cytosol] → MTORC1 with p-S722,S792-RPTOR:RHEB:GTP:p-S758-ULK1:ATG13:RB1CC1:ATG101 [lysosomal membrane] + 2 ADP [cytosol]
Catalysed by: p-AMPK heterotrimer:AMP [cytosol], AMP-activated protein kinase activity (EC 2.7.11.1)
Where:
  MTORC1:RHEB:GTP:p-S758-ULK1:ATG13:RB1CC1:ATG101 = complex of p-S758-ULK1:ATG13:RB1CC1:ATG101, Active mTORC1 complex
  p-S758-ULK1:ATG13:RB1CC1:ATG101 = complex of ATG13, p-S758-ULK1 homologue E9QIB7, RB1CC1, ATG101
  p-S758-ULK1 homologue E9QIB7: with O-phospho-L-serine at 758
  Active mTORC1 complex = complex of RHEB:GTP, mTORC1:Ragulator:RagA,B:GTP:RagC,D:GDP:SLC38A9
  RHEB:GTP = complex of GTP, RHEB
  mTORC1:Ragulator:RagA,B:GTP:RagC,D:GDP:SLC38A9 = complex of mTORC1, Ragulator:RagA,B:GTP:RagC,D:GDP:SLC38A9
  mTORC1 = complex of MTOR, MLST8, RPTOR
  Ragulator:RagA,B:GTP:RagC,D:GDP:SLC38A9 = complex of Ragulator:RagA,B:GTP:RagC,D:GDP, slc38a9
  Ragulator:RagA,B:GTP:RagC,D:GDP = complex of Ragulator, RagA,B:GTP:RagC,D:GDP
  Ragulator = complex of lamtor4, lamtor2, lamtor1, lamtor3, lamtor5
  RagA,B:GTP:RagC,D:GDP = complex of RRAGA, RRAGB:GTP, RRAGC,RRAGD:GDP
  RRAGA, RRAGB:GTP = any of RRAGA:GTP, RRAGB:GTP
  RRAGA:GTP = complex of GTP, RRAGA
  RRAGB:GTP = complex of GTP, rraga
  RRAGC,RRAGD:GDP = any of RRAGC:GDP, RRAGD:GDP
  RRAGC:GDP = complex of GDP, rragca
  RRAGD:GDP = complex of RRAGD, GDP
  MTORC1 with p-S722,S792-RPTOR:RHEB:GTP:p-S758-ULK1:ATG13:RB1CC1:ATG101 = complex of mTORC1 with p-S722,S792-RPTOR:Ragulator:Rag:GNP:RHEB:GTP, p-S758-ULK1:ATG13:RB1CC1:ATG101
  mTORC1 with p-S722,S792-RPTOR:Ragulator:Rag:GNP:RHEB:GTP = complex of RHEB:GTP, mTORC1 with p-RPTOR:Ragulator:Rag:GNP
  mTORC1 with p-RPTOR:Ragulator:Rag:GNP = complex of Ragulator:RagA,B:GTP:RagC,D:GDP:SLC38A9, mTORC1 with p-S722,S792-RPTOR
  mTORC1 with p-S722,S792-RPTOR = complex of MTOR, MLST8, phospho-rptor
  phospho-rptor: with O-phospho-L-serine at 722, O-phospho-L-serine at 792
  p-AMPK heterotrimer:AMP = complex of p-AMPK heterotrimer, AMP
  p-AMPK heterotrimer = complex of prkab1a, p-AMPK alpha, AMPK gamma
  p-AMPK alpha = any of p-T172-PRKAA2 (prkaa2), p-T183-PRKAA1 (prkaa1)
  p-T172-PRKAA2 (prkaa2): with O-phospho-L-threonine at 172
  p-T183-PRKAA1 (prkaa1): with O-phospho-L-threonine at 183
  AMPK gamma = any of PRKAG1, prkag2b, prkag3b
PMID: 18439900, 23295650, 21460621
Follows, from another pathway: Phosphorylated AMPK binds AMP (in Energy dependent regulation of mTOR by LKB1-AMPK)
Followed by: step 2

(2) MTORC1 dissociates from ULK complex
Reaction: MTORC1 with p-S722,S792-RPTOR:RHEB:GTP:p-S758-ULK1:ATG13:RB1CC1:ATG101 [lysosomal membrane] → mTORC1 with p-S722,S792-RPTOR:Ragulator:Rag:GNP:RHEB:GTP [lysosomal membrane] + p-S758-ULK1:ATG13:RB1CC1:ATG101 [cytosol]
PMID: 21072212, 23295650, 21383122, 21460621, 19211835
Followed by: step 3

(3) ULK1 is dephosphorylated
Reaction: p-S758-ULK1:ATG13:RB1CC1:ATG101 → Pi + ULK1:ATG13:RB1CC1:ATG101
Location: cytosol
Where:
  ULK1:ATG13:RB1CC1:ATG101 = complex of ATG13, RB1CC1, ATG101, E9QIB7
PMID: 23295650, 21383122, 21460621
Followed by: step 4, step 5

(4) p-AMPK:AMP binds the ULK complex
Reaction: p-AMPK heterotrimer:AMP + ULK1:ATG13:RB1CC1:ATG101 → p-AMPK heterotrimer:AMP:ULK1:ATG13:RB1CC1:ATG101
Location: cytosol
Where:
  p-AMPK heterotrimer:AMP:ULK1:ATG13:RB1CC1:ATG101 = complex of p-AMPK heterotrimer:AMP, ULK1:ATG13:RB1CC1:ATG101
PMID: 21205641, 19258318, 21801009, 9693035, 19287211, 21258367, 19225151, 21460621, 17595159, 18036779, 19211835
Followed by: step 5, step 7

(5) Active MTORC1 binds the ULK1 complex
Reaction: ULK1:ATG13:RB1CC1:ATG101 [cytosol] + Active mTORC1 complex [lysosomal membrane] → MTORC1:RHEB:GTP:ULK1:ATG13:RB1CC1:ATG101 [lysosomal membrane]
Where:
  MTORC1:RHEB:GTP:ULK1:ATG13:RB1CC1:ATG101 = complex of ULK1:ATG13:RB1CC1:ATG101, Active mTORC1 complex
PMID: 18439900, 20056399, 19225151, 21258367, 21383122, 21460621, 19211835
Followed by: step 6

(6) Active MTORC1 phosphorylates ULK1
Reaction: MTORC1:RHEB:GTP:ULK1:ATG13:RB1CC1:ATG101 [lysosomal membrane] + ATP [cytosol] → MTORC1:RHEB:GTP:p-S758-ULK1:ATG13:RB1CC1:ATG101 [lysosomal membrane] + ADP [cytosol]
Catalysed by: MTORC1:RHEB:GTP:ULK1:ATG13:RB1CC1:ATG101 [lysosomal membrane], protein serine/threonine kinase activity (active unit: MTOR) (EC 2.7.11.-)
PMID: 19258318, 23295650, 20056399, 21258367, 19225151, 21460621, 19211835, 7540986
Followed by: step 1

(7) AMPK (complex) phosphorylates ULK1 (complex)
Reaction: p-AMPK heterotrimer:AMP:ULK1:ATG13:RB1CC1:ATG101 + 5 ATP → p-AMPK heterotrimer:AMP:p-S317,467,556,638,T575-ULK1:ATG13:RB1CC1:ATG101 + 5 ADP
Location: cytosol
Catalysed by: p-AMPK heterotrimer:AMP:ULK1:ATG13:RB1CC1:ATG101, protein serine/threonine kinase activity (active unit: p-AMPK heterotrimer:AMP) (EC 2.7.11.-)
Where:
  p-AMPK heterotrimer:AMP:p-S317,467,556,638,T575-ULK1:ATG13:RB1CC1:ATG101 = complex of p-AMPK heterotrimer:AMP, p-S317,467,556,638,T575-ULK1:ATG13:RB1CC1:ATG101
  p-S317,467,556,638,T575-ULK1:ATG13:RB1CC1:ATG101 = complex of ATG13, RB1CC1, p-S317,467,556,638,T575-ULK1 homologue E9QIB7, ATG101
  p-S317,467,556,638,T575-ULK1 homologue E9QIB7: with O-phospho-L-serine at 317, O-phospho-L-serine at 467, O-phospho-L-serine at 556, O-phospho-L-threonine at 575, O-phospho-L-serine at 638
PMID: 21205641, 24013547, 23295650, 22932492, 20959619, 20811354, 23863160, 21258367, 19807128
Followed by: step 8

(8) Thr-180 of ULK1 is phosphorylated
Reaction: p-AMPK heterotrimer:AMP:p-S317,467,556,638,T575-ULK1:ATG13:RB1CC1:ATG101 + ATP → p-AMPK heterotrimer:AMP:p-T180,S317,467,556,638,T575-ULK1:ATG13:RB1CC1:ATG101 + ADP
Location: cytosol
Catalysed by: p-AMPK heterotrimer:AMP:p-S317,467,556,638,T575-ULK1:ATG13:RB1CC1:ATG101, protein serine/threonine kinase activity (EC 2.7.11.-)
Where:
  p-AMPK heterotrimer:AMP:p-T180,S317,467,556,638,T575-ULK1:ATG13:RB1CC1:ATG101 = complex of p-AMPK heterotrimer:AMP, p-T180,S317,467,556,638,T575-ULK1:ATG13:RB1CC1:ATG101
  p-T180,S317,467,556,638,T575-ULK1:ATG13:RB1CC1:ATG101 = complex of ATG13, p-T180,S317,S467,S556,S638,T575-ULK1 homologue E9QIB7, RB1CC1, ATG101
  p-T180,S317,S467,S556,S638,T575-ULK1 homologue E9QIB7: with O-phospho-L-threonine at 180, O-phospho-L-serine at 317, O-phospho-L-serine at 467, O-phospho-L-serine at 556, O-phospho-L-threonine at 575, O-phospho-L-serine at 638
PMID: 20439775, 21801009, 21258367, 19807128, 21819378
Followed by: step 9

(9) ULK1 phosphorylates ATG13 and RB1CC1
Reaction: p-AMPK heterotrimer:AMP:p-T180,S317,467,556,638,T575-ULK1:ATG13:RB1CC1:ATG101 + 2 ATP → p-AMPK heterotrimer:AMP:p-T180,S317,467,556,638,T575-ULK1:p-ATG13:p-RB1CC1:ATG101 + 2 ADP
Location: cytosol
Catalysed by: p-AMPK heterotrimer:AMP:p-T180,S317,467,556,638,T575-ULK1:ATG13:RB1CC1:ATG101, protein serine/threonine kinase activity (active unit: p-T180,S317,S467,S556,S638,T575-ULK1 homologue E9QIB7) (EC 2.7.11.-)
Where:
  p-AMPK heterotrimer:AMP:p-T180,S317,467,556,638,T575-ULK1:p-ATG13:p-RB1CC1:ATG101 = complex of p-AMPK heterotrimer:AMP, p-T180,S317,467,556,638,T575-ULK1:p-ATG13:p-RB1CC1:ATG101
  p-T180,S317,467,556,638,T575-ULK1:p-ATG13:p-RB1CC1:ATG101 = complex of p-T180,S317,S467,S556,S638,T575-ULK1 homologue E9QIB7, phospho-atg13, ATG101, phospho-rb1cc1 homologue E7FFM2
  phospho-atg13: with phosphorylated residue
  phospho-rb1cc1 homologue E7FFM2: with phosphorylated residue
PMID: 19225150, 10995454, 19225151, 19211835
Followed by: step 10

(10) ULK complex translocates to the ER
Reaction: p-AMPK heterotrimer:AMP:p-T180,S317,467,556,638,T575-ULK1:p-ATG13:p-RB1CC1:ATG101 [cytosol] → p-AMPK heterotrimer:AMP:p-T180,S317,467,556,638,T575-ULK1:ATG13:RB1CC1:ATG101 [endoplasmic reticulum membrane]
PMID: 24013547, 23727157, 18936157, 23219485, 23884233

(11) ATG10:ATG12 binds ATG5
Reaction: ATG12:GlyK166-ATG10 + ATG5 → ATG12:GlyK166-ATG10:ATG5
Location: cytosol
Where:
  ATG12:GlyK166-ATG10 = complex of ATG12, GlyK166-ATG10
  GlyK166-ATG10: with N6-glycyl-L-lysine at 166
  ATG12:GlyK166-ATG10:ATG5 = complex of ATG12:GlyK166-ATG10, ATG5
PMID: 16963840, 22682742, 9759731
Followed by: step 12

(12) ATG10 transfers ATG12 from ATG10 to ATG5
Reaction: ATG12:GlyK166-ATG10:ATG5 → ATG10:GlyK130-ATG5:ATG12
Location: cytosol
Where:
  ATG10:GlyK130-ATG5:ATG12 = complex of GlyK130-ATG5:ATG12, ATG10
  GlyK130-ATG5:ATG12 = complex of GlyK130-ATG5, ATG12
  GlyK130-ATG5: with N6-glycyl-L-lysine at 130
PMID: 16963840, 22682742, 9759731
Followed by: step 13

(13) ATG10 dissociates from ATG12:ATG5
Reaction: ATG10:GlyK130-ATG5:ATG12 → GlyK130-ATG5:ATG12 + ATG10
Location: cytosol
PMID: 16963840, 22682742, 9759731

(14) Autophagosome maturation
Reaction: LC3:PE [phagophore assembly site membrane] → LC3:PE [autophagosome membrane]
Activators (+): ESCRT-III [cytosol]
Where:
  LC3:PE = complex of PE, LC3 family
  PE = phosphatidylethanolamine zwitterion
  LC3 family = any of map1lc3a(1-120), map1lc3b(2-120), map1lc3c(1-126), gabarapb homologue F1QY33(1-116), Homologues of GABARAPL1, gabarapl2(1-116)
  Homologues of GABARAPL1 = any of gabarapb homologue F1QY33(1-116), wu:fj43a09 (zgc:92606)(1-116), gabarapa(1-116)
  ESCRT-III = complex of CHMP3, CHMP7, CHMP6 (chmp6b), CHMP2, CHMP4
  CHMP2 = any of CHMP2A, chmp2ba
  CHMP4 = any of chmp4c (chmp4bb), chmp4b (chmp4ba)
PMID: 20588296, 16420522, 20059746, 25568151, 22193162, 17683935, 17935992, 17984323, 18552835, 18388399
Follows, from another pathway: LC3 binds the autophagosome membrane Atg5-Atg12 complex (in PINK1-PRKN Mediated Mitophagy); LC3 binds the autophagosome membrane Atg5-Atg12 complex (in Receptor Mediated Mitophagy)

(15) LC3 de-lipidation by ATG4
Reaction: LC3:PE [phagophore assembly site membrane] → PE [phagophore assembly site membrane] + LC3 family [cytosol]
Catalysed by: ATG4 [cytosol], cysteine-type endopeptidase activity (EC 3.4.22.-)
Where:
  ATG4 = any of ATG4B, ATG4A, ATG4C, atg4da
PMID: 11038174, 15169837, 19322194, 16325851, 17347651

(16) AMBRA1 binds DYNLL1,DYNLL2
Reaction: dynll2b + ambra1b → AMBRA1:DYNLL1,DYNLL2
Location: cytosol
Where:
  AMBRA1:DYNLL1,DYNLL2 = complex of dynll2b, ambra1b
PMID: 20921139, 21079415

(17) WIPIs bind PI3P
Reaction: WIPI1,WIPI2,(WDR45,WDR45B) [cytosol] + PI3P [phagophore assembly site membrane] → WIPI1,WIPI2,(WDR45,WDR45B):PI3P [phagophore assembly site membrane]
Where:
  WIPI1,WIPI2,(WDR45,WDR45B) = any of WIPI1, WDR45, WDR45B
  PI3P = 1-phosphatidyl-1D-myo-inositol 3-phosphate(3-)
  WIPI1,WIPI2,(WDR45,WDR45B):PI3P = complex of WIPI1,WIPI2,(WDR45,WDR45B), PI3P
PMID: 20505359, 24954904, 18586673, 25568150, 17618624

(18) MTMR14, MTMR3 dephosphorylate PI3P
Reaction: PI3P → PI
Location: endoplasmic reticulum membrane
Catalysed by: MTMR14 [cytosol], protein serine/threonine phosphatase activity (EC 3.1.3.16)
Where:
  PI = 1-phosphatidyl-1D-myo-inositol(1-)
PMID: 20059746, 20188094, 19590496

(19) LC3 is cleaved by ATG4
Reaction: LC3 family precursors → LC3 family
Location: cytosol
Catalysed by: ATG4, cysteine-type endopeptidase activity (EC 3.4.22.-)
Where:
  LC3 family precursors = any of map1lc3a(1-121), map1lc3b(2-121), map1lc3c(1-147), gabarapb homologue F1QY33(1-117), Homologues of GABARAPL1(1-117), gabarapl2(1-117)
  Homologues of GABARAPL1(1-117) = any of gabarapb homologue F1QY33(1-117), wu:fj43a09 (zgc:92606)(1-117), gabarapa(1-117)
PMID: 21177865, 11038174, 15169837, 15187094

(20) Rheb in the MTORC1 complex hydrolyses GTP
Reaction: Active mTORC1 complex → mTORC1:Ragulator:Rag:GNP:RHEB:GDP
Location: lysosomal membrane
Catalysed by: Active mTORC1 complex, GTPase activity (active unit: RHEB) (EC 3.6.5.-)
Where:
  mTORC1:Ragulator:Rag:GNP:RHEB:GDP = complex of RHEB:GDP, mTORC1:Ragulator:RagA,B:GTP:RagC,D:GDP:SLC38A9
  RHEB:GDP = complex of GDP, RHEB
PMID: 18439900, 21383122, 21460621
Follows, from another pathway: Formation of active mTORC1 complex (in MTOR signalling)

Genes (sub-pathways included) (92): A0A0N4SUD2, A0A0R4IE41, E7FFM2, E9QIB7, F1QY33, F8W4B7, ambra1b, arl13b, atg10, atg101, atg12, atg13, atg4a, atg4b, atg4c, atg4da, atg5, atg9a, cetn2, cetn4, cftr, chmp2a, chmp2ba, chmp3, chmp4ba, chmp4bb, chmp6b, chmp7, csnk2a2b, csnk2b, dync1i2a, dync1li1, dync1li2, dynll2b, fundc1, gabarapa, gabarapl2, lamtor1, lamtor2, lamtor3, lamtor4, lamtor5, map1lc3a, map1lc3b, map1lc3c, mfn2, mlst8, mterf3, mtmr14, mtor, optn, park7, pgam5, pink1, prkaa1, prkaa2, prkab1a, prkag1, prkag2b, prkag3b, prkn, rheb, rps27a, rptor, rraga, rragca, rragd, slc38a9, sqstm1, src, tbk1, tomm20b, tomm22, tomm40l, tomm5, tomm6, tomm7, tomm70, uba52, ubc, ube2d2, ube2l3b, ube2na, ube2nb, ube2v1, vdac1, vdac2, wdr45, wdr45b, wipi1, zgc:56235, zgc:92606